A KEGG organism pathway
Organism: Delphinus delphis (saddleback dolphin) (Eukaryotes > Animals > Mammals > Artiodactyla)
Projected from a reference pathway through KEGG orthologs, so not all of it need apply to this organism.

[Genes]
  GET3 (132422850): (RefSeq) ATPase GET3 [K01551; EC 7.3.2.7, 7.3.-.-]
  SRP14 (132420501): signal recognition particle subunit SRP14 [K03104]
  132431544: signal recognition particle subunit SRP14 [K03104]
  SRP19 (132423369): signal recognition particle subunit SRP19 [K03105]
  132420337: signal recognition particle subunit SRP54 isoform X1 [K03106; EC 3.6.5.4]
  SRP68 (132415065): signal recognition particle subunit SRP68 [K03107]
  SRP72 (132425957): signal recognition particle subunit SRP72 [K03108]
  SRP9 (132414741): signal recognition particle subunit SRP9 [K03109]
  OXA1L (132420431): YidC/Oxa1 family membrane protein insertase [K03217]
  SEC61G (132430853): protein transport protein SEC61 subunit gamma and related proteins [K07342]
  132438816: protein transport protein SEC61 subunit gamma and related proteins [K07342]
  SEC61B (132427211): protein transport protein SEC61 subunit beta [K09481]
  HSPA5 (132427069): (RefSeq) endoplasmic reticulum chaperone BiP [K09490; EC 5.6.1.10]
  SEC63 (132437015): translocation protein SEC63 [K09540]
  IMMP1L (132429841): mitochondrial inner membrane protease subunit 1 [K09647; EC 3.4.21.-]
  IMMP2L (132431141): mitochondrial inner membrane protease subunit 2 [K09648; EC 3.4.21.-]
  SEC61A2 (132421033): protein transport protein SEC61 subunit alpha [K10956]
  132431019: protein transport protein SEC61 subunit alpha [K10956]
  SEC61A1 (132432568): protein transport protein SEC61 subunit alpha [K10956]
  SRPRB (132425002): signal recognition particle receptor subunit beta [K12272]
  SEC62 (132424938): translocation protein SEC62 [K12275]
  SPCS1 (132432367): signal peptidase complex subunit 1 [K12946; EC 3.4.-.-]
  SPCS2 (132429678): signal peptidase complex subunit 2 [K12947; EC 3.4.-.-]
  SPCS3 (132417622): signal peptidase complex subunit 3 [K12948; EC 3.4.-.-]
  SEC11A (132420702): (RefSeq) signal peptidase complex catalytic subunit SEC11A isoform X1 [K13280; EC 3.4.21.89]
  SEC11C (132436317): (RefSeq) signal peptidase complex catalytic subunit SEC11C [K13280; EC 3.4.21.89]
  SRPRA (132429424): signal recognition particle receptor subunit alpha [K13431]
  SGTA (132422566): small glutamine-rich tetratricopeptide repeat-containing protein alpha [K16365]
  GET4 (132438400): Golgi to ER traffic protein 4 [K23387]
  UBL4A (132419022): ubiquitin-like protein 4 [K23388]
  UBL4B (132421903): ubiquitin-like protein 4 [K23388]
  BAG6 (132432628): large proline-rich protein BAG6 [K23390]
  TMEM208 (132416330): SRP-independent targeting protein 2 [K27164]

The pathway described above: Protein export - Delphinus delphis (saddleback dolphin)
KEGG pathway ddp03060
Class: Genetic Information Processing > Folding, sorting and degradation
